Glycine biosynthesis in Halarchaeum acidiphilum MH1-52-1

Class: Amino-acid biosynthesis. Proteins placed by automatic annotation (unreviewed entries).

Sub-pathway: glycine from L-serine
Step 1 of 1: glycine hydroxymethyltransferase (EC 2.1.2.1). Genes: glyA (MBEHAL_0152, U2YRP9)
  (6R)-5,10-methylene-5,6,7,8-tetrahydrofolate + glycine + H2O = (6S)-5,6,7,8-tetrahydrofolate + L-serine [RHEA:15481]
